Pyridoxal 5'-phosphate salvage in Patulibacter medicamentivorans

Class: Cofactor metabolism. Proteins placed by automatic annotation (unreviewed entries).

Sub-pathway: pyridoxal 5'-phosphate from pyridoxine 5'-phosphate
Step 1 of 1: pyridoxal 5'-phosphate synthase (EC 1.4.3.5). Genes: pdxH (PAI11_38820, H0EAK8)
  pyridoxine 5'-phosphate + O2 = pyridoxal 5'-phosphate + H2O2 [RHEA:15149]
  pyridoxamine 5'-phosphate + O2 + H2O = pyridoxal 5'-phosphate + H2O2 + NH4(+) [RHEA:15817]
